L-tyrosine biosynthesis in Paracoccidioides lutzii

Class: Amino-acid biosynthesis. Proteins placed by automatic annotation (unreviewed entries).

Sub-pathway: (4-hydroxyphenyl)pyruvate from prephenate (NADP(+) route)
Step 1 of 1: prephenate dehydrogenase (NADP(+)) (EC 1.3.1.13). Genes: PAAG_01432 (C1GSD7)
  prephenate + NADP(+) = 3-(4-hydroxyphenyl)pyruvate + CO2 + NADPH [RHEA:21640]
